RNA biosynthesis > RNA polymerase II-dependent transcription > transcription elongation > ELONGATOR transcription elongation complex > associated regulatory component DRL1
Erigeron canadensis, MapMan bin assignment (PLAZA 5.0)

Identifier: 15.3.5.2.7
Parent bin: RNA biosynthesis > RNA polymerase II-dependent transcription > transcription elongation > ELONGATOR transcription elongation complex

Genes assigned to this bin (1):
- ECA246G3492
